# Protein homeostasis > ubiquitin-proteasome system > ubiquitin-fold protein conjugation > SUMO conjugation (sumoylation) > SUMO conjugation E2 enzyme (SCE1)

Organism: Spirodela polyrhiza
Source: MapMan bin assignment (MapMan store resource 545)

Genes assigned to this bin (2):
- spipo12g0065200
- spipo26g0024000

Identifier: 19.2.2.2.3
Parent bin: Protein homeostasis > ubiquitin-proteasome system > ubiquitin-fold protein conjugation > SUMO conjugation (sumoylation)
